N-acetylneuraminate metabolism in Flagellimonas olearia

Class: Amino-sugar metabolism. Proteins placed by automatic annotation (unreviewed entries).

Member: N-acylneuraminate cytidylyltransferase (EC 2.7.7.43). Genes: DN53_03325 (A0A444VR07)
  an N-acylneuraminate + CTP = a CMP-N-acyl-beta-neuraminate + diphosphate [RHEA:11344]
